Betaine biosynthesis via choline pathway in Striga asiatica

Class: Amine and polyamine biosynthesis. Proteins placed by automatic annotation (unreviewed entries).

Sub-pathway: betaine aldehyde from choline (monooxygenase route)
Step 1 of 1: choline monooxygenase (EC 1.14.15.7). Genes: STAS_02635 (A0A5A7P2L7)
  choline + 2 reduced [2Fe-2S]-[ferredoxin] + O2 + 2 H(+) = betaine aldehyde hydrate + 2 oxidized [2Fe-2S]-[ferredoxin] + H2O [RHEA:17769]
